Glycolysis in Cardiosporidium cionae

Class: Carbohydrate degradation. Proteins placed by automatic annotation (unreviewed entries).

Sub-pathway: D-glyceraldehyde 3-phosphate and glycerone phosphate from D-glucose
Step 1 of 4: hexokinase (EC 2.7.1.1). Genes: A0A3Q8UBE2, A0A3Q8UBE5, A0A3Q8UBE9, A0A3S8V2T1
  a D-hexose + ATP = a D-hexose 6-phosphate + ADP + H(+) [RHEA:22740]
  D-fructose + ATP = D-fructose 6-phosphate + ADP + H(+) [RHEA:16125]
Step 2 of 4: glucose-6-phosphate isomerase (EC 5.3.1.9). Genes: pgi (A0A3Q8UBD1)
  alpha-D-glucose 6-phosphate = beta-D-fructose 6-phosphate [RHEA:11816]
Step 4 of 4: fructose-bisphosphate aldolase (EC 4.1.2.13). Genes: A0A3S5HLU1, A0A3S8V2S5
  beta-D-fructose 1,6-bisphosphate = D-glyceraldehyde 3-phosphate + dihydroxyacetone phosphate [RHEA:14729]

Sub-pathway: D-glyceraldehyde 3-phosphate from glycerone phosphate
Step 1 of 1: triose-phosphate isomerase (EC 5.3.1.1). Genes: A0A3Q8UBJ1
  D-glyceraldehyde 3-phosphate = dihydroxyacetone phosphate [RHEA:18585]

Sub-pathway: pyruvate from D-glyceraldehyde 3-phosphate
Step 1 of 5: glyceraldehyde-3-phosphate dehydrogenase (phosphorylating) (EC 1.2.1.12); glyceraldehyde-3-phosphate dehydrogenase (NAD(P)(+)) (phosphorylating) (EC 1.2.1.59). Genes: A0A3S8V2R7, A0A3S8V2S3
  D-glyceraldehyde 3-phosphate + phosphate + NAD(+) = (2R)-3-phospho-glyceroyl phosphate + NADH + H(+) [RHEA:10300]
